MapMan bin: Multi-process regulation > phosphatidylinositol and inositol phosphate system > biosynthesis > phosphatidylinositol kinase activities
Species: Vanilla planifolia
Database: MapMan bin assignment (PLAZA 5.0)
Identifier: 27.5.1.4
Parent bin: Multi-process regulation > phosphatidylinositol and inositol phosphate system > biosynthesis
Child terms with annotated genes: Multi-process regulation > phosphatidylinositol and inositol phosphate system > biosynthesis > phosphatidylinositol kinase activities > phosphatidylinositol 3-kinase (VPS34) (2); Multi-process regulation > phosphatidylinositol and inositol phosphate system > biosynthesis > phosphatidylinositol kinase activities > phosphatidylinositol 4-kinase activities (9); Multi-process regulation > phosphatidylinositol and inositol phosphate system > biosynthesis > phosphatidylinositol kinase activities > phosphatidylinositol 4-phosphate 5-kinase (PIP5K) (10); Multi-process regulation > phosphatidylinositol and inositol phosphate system > biosynthesis > phosphatidylinositol kinase activities > phosphatidylinositol 3-phosphate 5-kinase (FAB1) (8); Multi-process regulation > phosphatidylinositol and inositol phosphate system > biosynthesis > phosphatidylinositol kinase activities > phosphatidylinositol 3,5-bisphosphate biosynthesis scaffold protein (VAC14) (3)

Multi-process regulation > phosphatidylinositol and inositol phosphate system > biosynthesis > phosphatidylinositol kinase activities > phosphatidylinositol 3-kinase (VPS34) (2):
HPP92_021387, HPP92_021388

Multi-process regulation > phosphatidylinositol and inositol phosphate system > biosynthesis > phosphatidylinositol kinase activities > phosphatidylinositol 4-kinase activities (9):
HPP92_005281, HPP92_024619, HPP92_019399, HPP92_008815, HPP92_021670, HPP92_026531, HPP92_014256, HPP92_026558, HPP92_018240

Multi-process regulation > phosphatidylinositol and inositol phosphate system > biosynthesis > phosphatidylinositol kinase activities > phosphatidylinositol 4-phosphate 5-kinase (PIP5K) (10):
HPP92_001381, HPP92_009357, HPP92_011284, HPP92_011306, HPP92_016286, HPP92_016304, HPP92_019270, HPP92_020823, HPP92_027199, HPP92_027200

Multi-process regulation > phosphatidylinositol and inositol phosphate system > biosynthesis > phosphatidylinositol kinase activities > phosphatidylinositol 3-phosphate 5-kinase (FAB1) (8):
HPP92_005694, HPP92_005866, HPP92_005867, HPP92_006861, HPP92_006879, HPP92_021273, HPP92_023489, HPP92_026955

Multi-process regulation > phosphatidylinositol and inositol phosphate system > biosynthesis > phosphatidylinositol kinase activities > phosphatidylinositol 3,5-bisphosphate biosynthesis scaffold protein (VAC14) (3):
HPP92_024794 HPP92_020315 HPP92_024797
